Protein lipoylation via endogenous pathway in Pseudomonas japonica

Class: Protein modification. Proteins placed by automatic annotation (unreviewed entries).

Sub-pathway: protein N(6)-(lipoyl)lysine from octanoyl-[acyl-carrier-protein]
Step 1 of 2: lipoyl(octanoyl) transferase (EC 2.3.1.181). Genes: lipB (SAMN05444352_107152, A0A239E8J3)
  octanoyl-[ACP] + L-lysyl-[protein] = N(6)-octanoyl-L-lysyl-[protein] + holo-[ACP] + H(+) [RHEA:17665]
Step 2 of 2: lipoyl synthase (EC 2.8.1.8). Genes: lipA (SAMN05444352_107151, A0A239EA56), lipA (SAMN05444352_12746, A0A239KL50)
  [[Fe-S] cluster scaffold protein carrying a second [4Fe-4S](2+) cluster] + N(6)-octanoyl-L-lysyl-[protein] + 2 oxidized [2Fe-2S]-[ferredoxin] + 2 S-adenosyl-L-methionine + 4 H(+) = [[Fe-S] cluster scaffold protein] + N(6)-[(R)-dihydrolipoyl]-L-lysyl-[protein] + 4 Fe(3+) + 2 hydrogen sulfide + 2 5'-deoxyadenosine + 2 L-methionine + 2 reduced [2Fe-2S]-[ferredoxin] [RHEA:16585]
